AGORA2 Paeniclostridium sordellii DA108: Heme synthesis
Organism: Paeniclostridium sordellii DA108
5 reactions and 5 genes.
Reactions are grouped by the subsystem they have in other AGORA2 strains.

reaction | equation | compartment | EC | gene rule | PMID
CPPPGO: Coproporphyrinogen Oxidase (O2 Required) | Coproporphyrinogen III + 2 H+ + O2 → 2 CO2 + 2 H2O + Protoporphyrinogen IX | cytoplasm | 1.3.3.3 | Paeniclostridium_sordellii_DA108__.RAST.CDS.2709 | -
G1SAT: glutamate-1-semialdehyde aminotransferase | L-Glutamate 1-semialdehyde ⇌ 5-Amino-4-oxopentanoate | cytoplasm | 5.4.3.8 | Paeniclostridium_sordellii_DA108__.RAST.CDS.1378 | -
PPBNGS: Porphobilinogen Synthase | 2 5-Amino-4-oxopentanoate → 2 H2O + H+ + Porphobilinogen | cytoplasm | 4.2.1.24 | Paeniclostridium_sordellii_DA108__.RAST.CDS.1379 | -
HMBS: Hydroxymethylbilane Synthase | H2O + 4 Porphobilinogen → Hydroxymethylbilane + 4 Ammonium | cytoplasm | 2.5.1.61, 4.3.1.8 | Paeniclostridium_sordellii_DA108__.RAST.CDS.1381 | -
UPP3S: Uroporphyrinogen-Iii Synthase | Hydroxymethylbilane → H2O + Uroporphyrinogen III | cytoplasm | 4.2.1.75 | Paeniclostridium_sordellii_DA108__.RAST.CDS.1380 | -

Genes: Paeniclostridium_sordellii_DA108__.RAST.CDS.2709, Paeniclostridium_sordellii_DA108__.RAST.CDS.1378, Paeniclostridium_sordellii_DA108__.RAST.CDS.1381, Paeniclostridium_sordellii_DA108__.RAST.CDS.1379, Paeniclostridium_sordellii_DA108__.RAST.CDS.1380